MapMan bin: Multi-process regulation > Programmed Cell Death (PCD) system > CPR5-CKI signalling pathway
Species: Lolium perenne
Database: MapMan bin assignment (PLAZA 5.0)
Identifier: 27.2.9
Parent bin: Multi-process regulation > Programmed Cell Death (PCD) system
Child terms with annotated genes: Multi-process regulation > Programmed Cell Death (PCD) system > CPR5-CKI signalling pathway > regulatory nucleoporin (CPR5) (2)

Multi-process regulation > Programmed Cell Death (PCD) system > CPR5-CKI signalling pathway > regulatory nucleoporin (CPR5) (2):
V3.Lp_chr6_0G17060, V3.Lp_chr3_0G22486
